# Cationic antimicrobial peptide (CAMP) resistance - 'Nostoc azollae' 0708
KEGG pathway naz01503
Organism: 'Nostoc azollae' 0708 (Prokaryotes > Bacteria > Cyanobacteriota > Trichormus)
Genes are placed on KEGG's reference pathway by orthology. The organism may not use every step.
Only part of this genome's gene assignments is listed here.
Class: Human Diseases > Drug resistance: antimicrobial

Interactions and regulation (reference wiring, genes placed by orthology)
  Key: -> activation, -| inhibition, => induced expression, =| repressed expression, --- binding, -+- dissociation, ..> indirect effect, -/- lost interaction, ... state change.
  Aazo_4916 [prtC] -| LL-37
  Aazo_3738 [lpxA] -> KDO2-lipid A

Genes
  Aazo_3738: UDP-N-acetylglucosamine acyltransferase [K00677; EC 2.3.1.129]
  Aazo_4916: serralysin [K01406; EC 3.4.24.40]
  Aazo_3619: cell wall hydrolase/autolysin [K01448; EC 3.5.1.28]
  Aazo_1046: multidrug efflux pump [K18138]
